Amino acid metabolism > biosynthesis > glutamate family > histidine
Brachypodium distachyon, MapMan bin assignment (PLAZA 5.0)

Identifier: 4.1.1.2
Parent bin: Amino acid metabolism > biosynthesis > glutamate family
Child terms with annotated genes: Amino acid metabolism > biosynthesis > glutamate family > histidine > ribose-phosphate diphosphokinase (2); Amino acid metabolism > biosynthesis > glutamate family > histidine > ATP phosphoribosyl transferase (1); Amino acid metabolism > biosynthesis > glutamate family > histidine > bifunctional phosphoribosyl-ATP diphosphatase and phosphoribosyl-AMP cyclohydrolase (1); Amino acid metabolism > biosynthesis > glutamate family > histidine > phosphoribosyl-formimino-AICAR-phosphate isomerase (1); Amino acid metabolism > biosynthesis > glutamate family > histidine > imidazoleglycerol-phosphate synthase (1); Amino acid metabolism > biosynthesis > glutamate family > histidine > imidazoleglycerol-phosphate dehydratase (1); Amino acid metabolism > biosynthesis > glutamate family > histidine > histidinol-phosphate aminotransferase (1); Amino acid metabolism > biosynthesis > glutamate family > histidine > histidinol-phosphate phosphatase (1); Amino acid metabolism > biosynthesis > glutamate family > histidine > histidinol dehydrogenase (3)

Amino acid metabolism > biosynthesis > glutamate family > histidine > ribose-phosphate diphosphokinase (2):
- LOC100834502 (ribose-phosphate pyrophosphokinase 4)
- LOC100831433 (ribose-phosphate pyrophosphokinase 3, chloroplastic)

Amino acid metabolism > biosynthesis > glutamate family > histidine > ATP phosphoribosyl transferase (1):
- LOC100821967 (ATP phosphoribosyltransferase, chloroplastic)

Amino acid metabolism > biosynthesis > glutamate family > histidine > bifunctional phosphoribosyl-ATP diphosphatase and phosphoribosyl-AMP cyclohydrolase (1):
- LOC100840720 (histidine biosynthesis bifunctional protein hisIE, chloroplastic)

Amino acid metabolism > biosynthesis > glutamate family > histidine > phosphoribosyl-formimino-AICAR-phosphate isomerase (1):
LOC100845389

Amino acid metabolism > biosynthesis > glutamate family > histidine > imidazoleglycerol-phosphate synthase (1):
- LOC100830050 (imidazole glycerol phosphate synthase hisHF, chloroplastic)

Amino acid metabolism > biosynthesis > glutamate family > histidine > imidazoleglycerol-phosphate dehydratase (1):
- LOC100843014 (imidazoleglycerol-phosphate dehydratase)

Amino acid metabolism > biosynthesis > glutamate family > histidine > histidinol-phosphate aminotransferase (1):
LOC100827679

Amino acid metabolism > biosynthesis > glutamate family > histidine > histidinol-phosphate phosphatase (1):
LOC100838580

Amino acid metabolism > biosynthesis > glutamate family > histidine > histidinol dehydrogenase (3):
- Bradi5g09041
- Bradi5g09046
- LOC100824469 (histidinol dehydrogenase, chloroplastic)
